Organism: Segnochrobactrum spirostomi. Proteins placed by automatic annotation (unreviewed entries).

Sub-pathway: iminoaspartate from L-aspartate (dehydrogenase route)
Step 1 of 1: aspartate dehydrogenase (EC 1.4.1.21). Genes: nadX (F0357_22645, A0A6A7YBP0)
  L-aspartate + NAD(+) + H2O = oxaloacetate + NH4(+) + NADH + H(+) [RHEA:11788]
  L-aspartate + NADP(+) + H2O = oxaloacetate + NH4(+) + NADPH + H(+) [RHEA:11784]

Sub-pathway: iminoaspartate from L-aspartate (oxidase route)
Step 1 of 1: L-aspartate oxidase (EC 1.4.3.16). Genes: F0357_20425 (A0A6A7Y8E2)
  L-aspartate + O2 = iminosuccinate + H2O2 [RHEA:25876]

Sub-pathway: quinolinate from iminoaspartate
Step 1 of 1: quinolinate synthase (EC 2.5.1.72). Genes: nadA (F0357_20430, A0A6A7Y7Z7)
  iminosuccinate + dihydroxyacetone phosphate = quinolinate + phosphate + 2 H2O + H(+) [RHEA:25888]

Sub-pathway: nicotinate D-ribonucleotide from quinolinate
Step 1 of 1: nicotinate-nucleotide diphosphorylase (carboxylating) (EC 2.4.2.19). Genes: F0357_20420 (A0A6A7Y6T4)
  nicotinate beta-D-ribonucleotide + CO2 + diphosphate = quinolinate + 5-phospho-alpha-D-ribose 1-diphosphate + 2 H(+) [RHEA:12733]

Sub-pathway: deamido-NAD(+) from nicotinate D-ribonucleotide
Step 1 of 1: nicotinate-nucleotide adenylyltransferase (EC 2.7.7.18). Genes: nadD (F0357_08960, A0A6A7Y3D7)
  nicotinate beta-D-ribonucleotide + ATP + H(+) = deamido-NAD(+) + diphosphate [RHEA:22860]

Sub-pathway: NAD(+) from deamido-NAD(+) (L-Gln route)
Step 1 of 1: NAD(+) synthase (glutamine-hydrolyzing) (EC 6.3.5.1). Genes: nadE (F0357_21495, A0A6A7Y8Y1)
  deamido-NAD(+) + L-glutamine + ATP + H2O = L-glutamate + AMP + diphosphate + NAD(+) + H(+) [RHEA:24384]

Pathway: NAD(+) biosynthesis (cofactor biosynthesis) in Segnochrobactrum spirostomi.
